Chromatin organisation > DNA methylation > RNA-directed DNA methylation (RdDM) pathway > RDR2-polymerase accessory protein (CLSY1/2)
Medicago truncatula, MapMan bin assignment (PLAZA 5.0)

Identifier: 12.5.1.10
Parent bin: Chromatin organisation > DNA methylation > RNA-directed DNA methylation (RdDM) pathway

Genes assigned to this bin (4):
Medtr1g081750, Medtr3g071860, Medtr5g083300, Medtr7g026650
